MapMan bin: Protein homeostasis > ubiquitin-proteasome system > ubiquitin-fold protein conjugation > ubiquitin conjugation (ubiquitylation) > ubiquitin-ligase E3 activities > RING-domain E3 ligase activities > RING-H2-class ligase activities > ubiquitin protein ligase (RIE1)
Species: Asparagus officinalis
Database: MapMan bin assignment (PLAZA 5.0)
Identifier: 19.2.2.1.4.3.3.7
Parent bin: Protein homeostasis > ubiquitin-proteasome system > ubiquitin-fold protein conjugation > ubiquitin conjugation (ubiquitylation) > ubiquitin-ligase E3 activities > RING-domain E3 ligase activities > RING-H2-class ligase activities

Genes assigned to this bin (7):
- evm.TU.AsparagusV1_01.1736.V1.1
- evm.TU.AsparagusV1_01.2010.V1.1
- evm.TU.AsparagusV1_04.3108.V1.1
- evm.TU.AsparagusV1_06.1599.V1.1
- evm.TU.AsparagusV1_06.956.V1.1
- evm.TU.AsparagusV1_08.402.V1.1
- evm.TU.AsparagusV1_Unassigned.1133.V1.1
